One subsystem of EMBL GEMs Ruminobacter amylophilus DSM 1361, a genome-scale metabolic model of Ruminobacter amylophilus DSM 1361: 7 reactions and 6 genes.
The model file names no subsystems; reactions are grouped by the subsystem or pathway that their identifiers have in BiGG, VMH, KEGG or MetaCyc, so a group may be only a fragment of its pathway.

- 2-Dehydro-3-deoxy-D-gluconate 6-phosphate => Glyceraldehyde 3-phosphate + Pyruvate in the cytosol. 2-dehydro-3-deoxy-phosphogluconate aldolase (EC 4.1.2.55), encoded by WP_031578709.1.
- Alpha-D-Ribose 5-phosphate + D-Xylulose 5-phosphate <=> Glyceraldehyde 3-phosphate + Sedoheptulose 7-phosphate in the cytosol. Transketolase (EC 2.2.1.1), encoded by WP_031578327.1.
- D-Erythrose 4-phosphate + D-Xylulose 5-phosphate <=> D-Fructose 6-phosphate + Glyceraldehyde 3-phosphate in the cytosol. Transketolase (EC 2.2.1.1), encoded by WP_031578327.1.
- ATP + Sedoheptulose 7-phosphate => ADP + H+ + Sedoheptulose 1,7-bisphosphate in the cytosol. Phosphofructokinase (s7p) (EC 2.7.1.11), encoded by WP_093142504.1.
- Sedoheptulose 1,7-bisphosphate <=> Dihydroxyacetone phosphate + D-Erythrose 4-phosphate in the cytosol. Sedoheptulose 1,7-bisphosphate D-glyceraldehyde-3-phosphate-lyase (EC 4.1.2.13), encoded by WP_031578325.1.
- Alpha-D-Ribose 5-phosphate <=> D-Ribulose 5-phosphate in the cytosol. Ribose-5-phosphate isomerase (EC 5.3.1.6), encoded by WP_031578908.1.
- D-Ribulose 5-phosphate <=> D-Xylulose 5-phosphate in the cytosol. Ribulose 5-phosphate 3-epimerase (EC 5.1.3.1), encoded by WP_093140923.1.

Subsystem: Pentose phosphate pathway